MapMan bin: Multi-process regulation > calcium-dependent signalling
Species: Brassica napus
Database: MapMan bin assignment (PLAZA 5.0)
Identifier: 27.7
Parent bin: Multi-process regulation
Child terms with annotated genes: Multi-process regulation > calcium-dependent signalling > calcium sensor (CaM) (14); Multi-process regulation > calcium-dependent signalling > calcium sensor (CML) (235); Multi-process regulation > calcium-dependent signalling > SnRK2-interacting calcium sensor activities (8); Multi-process regulation > calcium-dependent signalling > calcium sensor and kinase (CPK) (103); Multi-process regulation > calcium-dependent signalling > CBL-CIPK calcium sensor and kinase complex (133)

Multi-process regulation > calcium-dependent signalling > calcium sensor (CaM) (14):
A03p10440, A03p23080, A04p15290, A04p20520, A06p26720, A07p33390, BNapus_Darmor_BZH_scaffold_38p01040, C03p27460, C03p67660, C03p68710, C04p24490, C04p56290, C06p39790, C09p54870

Multi-process regulation > calcium-dependent signalling > calcium sensor (CML) (235):
A08p32900, C09p12790, C07p34430, C01p22390, C05p20550, A04p07370, A03p48530, C07p12860, A10p31300, C05p63420, C03p40520, C03p12010, C04p49510, C07p18260, A09p59910, C08p27090, A06p03870, A06p17640, C05p34910, A09p03890, C03p73300, A06p15110, A02p36260, C09p31940, C09p02660,
C07p27250, A02p20820, A06p40200, C06p23770, A04p24220, C09p33180, C09p64700, A04p15290, A03p05420, A08p11350, A05p02600, A03p26590, C08p09020, A08p36210, BNapus_Darmor_BZH_scaffold_129p00090, C05p16800, C03p28780, C08p43340, A07p24650, C02p32850, C03p06310, A07p12360, A05p25050, C07p37910, A05p40720,
C09p13300, C04p35710, A03p30480, A03p01890, A02p01420, C04p02690, C03p52840, A05p25750, A04p15280, A09p24910, BNapus_Darmor_BZH_scaffold_146p00060, C06p04130, C04p49500, A02p28430, C08p18480, C04p56290, A07p17950, C09p72680, A06p47180, A10p18870, A03p47910, A03p56750, C09p25010, C03p20740, C04p10110,
C07p45920, C03p28800, A05p38510, C05p25510, C03p01910, C05p38900, C07p46630, A03p23080, C08p42910, C03p51150, A09p19650, C09p54870, A06p26720, C08p02310, A03p43030, A04p31850, A06p09280, C08p31980, C05p10840, C07p55310, C09p56920, C05p59830, C02p45040, C03p01770, A09p50390,
C03p39360, C03p44320, C01p39580, A09p67200, C03p02260, C02p60820, A07p33360, C05p17320, A09p63910, C01p16030, C03p42900, A01p01870, A01p12190, A05p20660, C06p49950, A09p10820, C02p09110, A01p17720, A02p04230, C04p69000, C06p39790, C06p24590, A03p41770, A04p03540, C02p32840,
A03p01440, C04p43020, A05p23570, A06p34540, A03p10440, A04p32630, A03p01570, A09p02630, A06p14570, A03p32310, A10p19320, A09p44990, C01p02010, A08p26720, C05p57410, A07p33390, C08p51480, C09p30310, C01p41240, C02p60810, C08p51490, C05p16510, A10p25620, C06p31870, A03p36680,
A06p14250, C09p55510, BNapus_Darmor_BZH_scaffold_38p02560, C06p48770, C03p83000, C07p43950, A02p05500, C05p40120, A01p31060, A03p24170, C03p36900, C04p70330, C04p41130, C08p15360, A03p52460, C02p05660, C08p34450, A07p40420, A03p35280, C04p27890, A07p23480, A08p14920, A01p32210, A06p42690, A08p30490,
A02p40900, A10p20320, A01p41920, A01p24180, C04p24490, A07p41530, A07p42320, BNapus_Darmor_BZH_scaffold_109p00020, C08p33060, C05p57950, A01p13300, A03p28620, C04p60950, A05p02260, C03p49570, C05p37020, C06p26190, A09p59610, C03p34600, A04p09090, A07p28410, A04p31590, C03p31850, A09p11290, C01p38290,
C09p59660, C03p27460, BNapus_Darmor_BZH_scaffold_38p01040, C09p71940, A03p33270, A08p07300, C06p39780, C01p14510, C03p67660, A07p42310, C07p50910, C06p47750, C09p04120, A09p51720, C04p03100, A04p20520, C06p50890, A10p31970, A07p39510, A02p20830, C08p47450, A05p43820, A09p39020, A04p07470, C03p68710,
C01p29890, C09p74930, A07p08290, A02p40930, C04p40990, A05p38930, A07p23070, A03p17650, C05p63400, A09p49600

Multi-process regulation > calcium-dependent signalling > SnRK2-interacting calcium sensor activities (8):
- C03p29520
- C07p63570
- C09p05380
- A09p04980
- A06p48900
- A03p24750
- A09p19500
- C09p24830

Multi-process regulation > calcium-dependent signalling > calcium sensor and kinase (CPK) (103):
C07p61080, A10p25620, C03p51150, A04p24220, C03p06310, C08p33060, A01p14950, A02p05560, A02p01420, A03p48530, C03p44320, A02p40930, A07p41530, A10p20250, A09p50390, C01p18740, C04p18880, A03p41770, C04p69270, C09p56850, C04p27890, C04p60950, C07p05990, C08p27090, A05p23570,
C02p60800, C07p52940, C05p57410, C09p33180, A03p17650, BNapus_Darmor_BZH_scaffold_38p02560, A02p05500, A09p26140, C06p48770, A09p44990, A05p14110, A09p06860, A04p31850, C06p24590, A06p34540, A04p07470, C02p40110, C04p41130, A09p59610, C07p61520, C07p25630, C01p16030, BNapus_Darmor_BZH_scaffold_146p00070, C04p18470, C04p03100,
A03p64060, A02p25290, A05p02600, A03p67330, A07p17670, A07p23480, A06p34100, C01p43710, A03p01890, C02p05660, C03p25740, C02p60810, C03p34600, A03p54620, C09p07590, C09p13300, A10p20320, C05p37020, C08p42910, A04p27370, C07p05190, A01p13300, C09p64700, C04p64890, C03p58830,
A01p03240, C03p58110, A02p40890, C05p17320, A09p10120, C09p55510, C09p11990, C09p71940, A09p11290, A03p21740, A05p38510, C03p02260, A10p31300, C02p60820, BNapus_Darmor_BZH_scaffold_38p02390, C07p46630, C03p20740, A02p40900, C06p49950, A03p05420, A03p36680, A06p15110, C01p03590, A07p03040, A07p40420,
C09p56920, A03p28620, A06p33510

Multi-process regulation > calcium-dependent signalling > CBL-CIPK calcium sensor and kinase complex (133):
A01p05190, A01p07230, A01p09680, A01p10730, A01p15780, A01p17810, A01p21250, A01p23160, A01p23170, A01p32130, A02p07750, A02p09410, A02p29360, A02p30820, A02p40730, A03p02940, A03p12670, A03p13730, A03p16970, A03p21350, A03p40210, A03p50560, A03p56780, A03p60480, A03p61740,
A04p12940, A04p19480, A04p20500, A04p23100, A04p26210, A05p07560, A05p11470, A05p11500, A05p15130, A05p25690, A05p32310, A06p04590, A06p04600, A06p35040, A06p35870, A06p46340, A07p10020, A08p04940, A08p04960, A08p13950, A08p17820, A08p18980, A08p24570, A08p25220, A09p06540,
A09p14380, A09p22850, A09p36220, A09p68920, A10p00760, A10p15040, A10p15870, A10p18850, A10p18880, A10p19560, A10p26750, A10p28860, A10p28870, BNapus_Darmor_BZH_scaffold_38p01030, C01p05680, C01p07980, C01p11290, C01p12690, C01p19730, C01p22530, C01p22540, C01p26570, C01p28760, C01p28800, C01p41120,
C02p00050, C02p00060, C02p02980, C02p13410, C02p15710, C02p46620, C02p48370, C02p60570, C03p14860, C03p16100, C03p20000, C03p25220, C03p48890, C03p75620, C03p76550, C03p81430, C03p86880, C03p88400, C04p09040, C04p14960, C04p14970, C04p20140, C04p46640, C04p55050, C04p56270,
C04p59290, C04p63590, C05p00800, C05p29130, C05p35650, C05p35700, C05p39960, C05p48840, C06p02720, C06p02730, C07p15280, C07p29100, C07p42710, C07p43500, C07p48880, C07p55270, C07p58320, C07p59460, C08p05300, C08p53500, C09p07300, C09p17300, C09p29410, C09p47010, C09p49490,
C09p49920, C09p50260, C09p54860, C09p54880, C09p55770, C09p65900, C09p69200, C09p69210
